Morchella brunnea UNK v1.0 (Morbrun1)

Carbohydrate-active enzymes of this genome, by CAZy family (JGI protein ids).
Taxonomy ID: 1174671
Lineage: cellular organisms; Eukaryota; Opisthokonta; Fungi; Dikarya; Ascomycota; saccharomyceta; Pezizomycotina; Pezizomycetes; Pezizales; Morchellaceae; Morchella; Morchella sect. Distantes
PMID: 40769152
Glycoside Hydrolases (GH) in 178 proteins; GlycosylTransferases (GT) in 71 proteins; Polysaccharide Lyases (PL) in 22 proteins; Carbohydrate Esterases (CE) in 22 proteins; Auxiliary Activitys (AA) in 56 proteins; Carbohydrate-Binding Modules (CBM) in 47 proteins

GH1
  125480
  449788
  451089
GH2
  580666
  539576
  539577
  504728
GH3
  451258
  282178
  481043
  447699
  494036
  497920
  496330
  70474
  162053
  484807
GH3+CBM1
  429758
GH5
  172351
  550382
  536667
  398128
  95540
  574343
  529871
  540881
  453486
  441111
  508924
  440179
  564593
  424029
  487094
GH6
  483080
  573812
GH7
  582952
  435819
GH10
  419147
GH12
  579233
GH13
  496104
  544514
  490800
  155167
GH13+GH133
  490286
GH15
  465692
  539608
GH16
  546867
  517625
  156125
  122348
  138248
  2823
  549953
  573521
  505530
GH17
  62341
  543551
  510271
  469952
  401921
  298230
  432951
GH18
  405347
  397745
  550347
GH20
  447820
  438315
GH27
  529902
  412263
  425041
  415389
GH27+CBMnc
  491041
GH28
  400239
  482446
  433143
  426504
  511528
GH31
  574732
  501583
  41364
  396342
  473133
  471009
  493844
  415824
GH32
  415967
GH35
  467324
  543312
  531370
  437277
  418372
GH36
  537760
  488748
GH37
  440400
GH38
  399836
GH39
  576054
GH43
  566811
  415903
  576343
  245650
  420756
  433960
  207881
  540992
GH43+CBM35
  579351
  399128
GH43+CBM91
  576378
  488034
GH45
  512920
GH47
  60968
  424085
  537423
  47208
  584183
GH51
  520975
  394470
  87591
  477072
  17997
GH53
  205343
GH55
  574553
  450013
GH63
  422874
GH65+CBMnc
  106432
GH71
  488328
GH72
  96164
  2273
  310260
GH72+CBM43
  62639
GH74
  544943
GH75
  415109
  561712
GH76
  149244
  412022
  85276
  584203
GH78
  452346
  397639
GH79
  406560
GH81
  22485
GH85
  482290
GH88
  562069
  313451
GH92
  396637
GH93
  420585
GH95
  472810
  451401
GH105
  404013
  57266
GH106
  562068
GH115
  561461
  549427
GH125
  477282
GH127
  446977
GH128
  437425
GH131+CBM1
  450127
GH132
  214322
  110717
GH134
  266185
GH152
  479120
GH154
  572872
GHnc
  479070
  562463
  464376
  440019
  537365
GT1
  501130
  404927
  539137
  496810
  432695
GT2
  524835
  464908
  524840
  393421
  509547
  45802
  465827
  447891
  530093
  546368
GT3
  408163
GT4
  2707
  407034
  407095
  474610
GT8
  441974
  37782
  514818
  473736
GT15
  523044
  468295
  492333
  296570
  542342
GT20
  497764
  405672
  412801
GT21
  522924
GT22
  430132
  487039
  111798
  541572
GT24
  405749
GT32
  399241
  196388
GT33
  537826
GT34
  212972
  314387
  485416
GT35
  28662
GT39
  403256
  500542
  513414
GT41
  20413
GT48
  469652
GT50
  407676
GT57
  432883
  320246
  53304
GT58
  539645
GT59
  535446
GT62
  414636
  514693
  26399
GT66
  450811
GT69
  540679
  160345
GT76
  500121
GT90
  403533
  503414
  22538
GTnc
  395339
  535153
  453521
  527460
  508079
PL1
  402807
  575939
  401305
  482454
  404948
  410260
  298263
  443609
  579689
  417105
PL3
  22949
  533028
  149978
  72343
PL4
  536422
  481547
  536929
  502033
  242802
  520637
PL42
  65355
CE1
  543531
CE3
  543341
CE4
  432563
CE5
  445545
  497660
  516361
  448570
  242323
  454709
CE8
  476159
  474298
CE12
  400451
  573402
CE16
  34196
  489772
  398038
AA1
  408293
  394403
  481438
  479086
AA2
  543381
AA3
  412961
  514500
  542124
  515725
  399666
  408625
  433332
  510251
  134051
AA6
  499079
AA7
  263281
AA8+AA3+CBM1
  528141
  6110
AA9
  525099
  424373
  486237
  443843
  481540
  316106
  285929
  2836
  503137
  400752
  431450
  503207
  482482
  397001
  393540
  429563
  419959
  578799
AA9+CBM1
  249794
  529278
  580995
  577273
AA11
  551779
  541053
  564388
  581435
  493900
  542761
  488343
  394786
AA12
  452261
AA14
  438142
  412135
AA16
  440062
AAnc
  43460
CBM1
  455571
  490428
CBM1+CE12
  514374
CBM1+GH10
  492429
  529430
CBM1+GH27
  492054
CBM1+GH5
  98599
CBM1+GH6
  436323
CBM1+PL1
  451255
CBM13
  522396
  451298
CBM18+CBM18+CBM18
  489864
CBM18+CBM18+CBM18+CBM18+AA5
  485748
CBM18+CBM18+CBM18+CE4
  274141
CBM18+CBM18+CE4
  393774
CBM18+CE4
  529669
  514056
  414159
CBM18+GH16
  394910
CBM18+GH18
  451265
CBM21
  514114
  544041
CBM21+GH13
  401105
CBM35+GH26
  424423
CBM35+GH26+CBM1
  482324
CBM48
  524327
  483097
  397446
CBM48+GH13
  496690
CBM50
  382929
CBM52+CBM52
  489672